Path2Models BMID000000140833: Steroid biosynthesis
Organism: Populus trichocarpa
38 reactions and 37 genes.
The model assigns no subsystems; reactions are grouped by the KEGG pathway of their KEGG reaction, so a group may be only a fragment of its pathway. Arrows are two-way because the pipeline did not curate directions.

1. R07486, EC 1.14.21.6, 1.3.3.-
   2 H(+) + 5-dehydroavenasterol <-> avenasterol  (intracellular)
   Genes: POPTR_670923 or POPTR_831136

2. R07485, EC 1.14.13.72
   (Z)-24-ethylidenelophenol <-> avenasterol  (intracellular)
   Genes: POPTR_723203 or POPTR_752102

3. delta8,24-Cholestadien-3beta-ol delta7-delta8-isomerase, EC 1.1.1.53, 5.3.3.1, 5.3.3.5
   5alpha-cholesta-7,24-dien-3beta-ol <-> zymosterol  (intracellular)
   Genes: POPTR_554665

4. R07498, EC 1.3.1.72
   H(+) + zymosterol + NADPH <-> 5alpha-cholest-8-en-3beta-ol + NADP(+)  (intracellular)
   Genes: POPTR_564011 or POPTR_765722 or POPTR_822314

5. Cholesterol:NADP+ delta7-oxidoreductase, EC 1.3.1.21
   H(+) + NADPH + cholesta-5,7-dien-3beta-ol <-> cholesterol + NADP(+)  (intracellular)
   Genes: POPTR_765023 or POPTR_833904

6. Cholesterol:NAD+ delta7-oxidoreductase, EC 1.3.1.21
   H(+) + NADH(2-) + cholesta-5,7-dien-3beta-ol <-> cholesterol + NAD(+)  (intracellular)
   Genes: POPTR_765023 or POPTR_833904

7. cholesterol:NADP+ Delta24-oxidoreductase, EC 1.3.1.72
   H(+) + NADPH + desmosterol <-> cholesterol + NADP(+)  (intracellular)
   Genes: POPTR_564011 or POPTR_765722 or POPTR_822314

8. cholesterol ester acylhydrolase, EC 3.1.1.13
   H2O + cholesterol ester <-> cholesterol + fatty acid anion  (intracellular)
   Genes: POPTR_560432 or POPTR_903983

9. 5alpha-cholest-7-en-3beta-ol, NADPH:oxygen 5-oxidoreductase, EC 1.14.21.6, 1.3.3.2
   2 H2O + NADP(+) + cholesta-5,7-dien-3beta-ol <-> H(+) + dioxygen + NADPH + 5alpha-cholest-7-en-3beta-ol  (intracellular)
   Genes: POPTR_670923 or POPTR_831136

10. 5alpha-cholest-7-en-3beta-ol, NADH:oxygen 5-oxidoreductase, EC 1.14.21.6
   2 H2O + cholesta-5,7-dien-3beta-ol + NAD(+) <-> H(+) + NADH(2-) + dioxygen + 5alpha-cholest-7-en-3beta-ol  (intracellular)
   Genes: POPTR_670923 or POPTR_831136

11. 5alpha-Cholest-7-en-3beta-ol delta7-delta8-isomerase, EC 5.3.3.5
   5alpha-cholest-8-en-3beta-ol <-> 5alpha-cholest-7-en-3beta-ol  (intracellular)
   Genes: POPTR_554665

12. lanosterol D24-reductase, EC 1.3.1.72
   H(+) + NADPH + 5alpha-cholesta-7,24-dien-3beta-ol <-> NADP(+) + 5alpha-cholest-7-en-3beta-ol  (intracellular)
   Genes: POPTR_564011 or POPTR_765722 or POPTR_822314

13. 5alpha-cholest-7-en-3beta-ol, NAD(P)H:oxygen 5-oxidoreductase, EC 1.14.21.6
   H(+) + ergosta-5,7,24(28)-trien-3beta-ol + NADPH <-> NADP(+) + episterol  (intracellular)
   Genes: POPTR_670923 or POPTR_831136

14. R07491, EC 1.14.21.6
   episterol <-> ergosta-5,7,24(28)-trien-3beta-ol  (intracellular)
   Genes: POPTR_670923 or POPTR_831136

15. R07492, EC 1.3.1.21
   ergosta-5,7,24(28)-trien-3beta-ol <-> 24-methylenecholesterol  (intracellular)
   Genes: POPTR_765023 or POPTR_833904

16. R07493, EC 1.3.1.72
   H(+) + 24-methylenecholesterol + NADPH <-> campesterol + NADP(+)  (intracellular)
   Genes: POPTR_564011 or POPTR_765722 or POPTR_822314

17. R07507, EC 1.3.1.72
   H(+) + NADPH + 7-dehydrodesmosterol <-> NADP(+) + cholesta-5,7-dien-3beta-ol  (intracellular)
   Genes: POPTR_564011 or POPTR_765722 or POPTR_822314

18. R07499, EC 1.3.1.72
   H(+) + NADPH + 14-demethyllanosterol <-> NADP(+) + 4,4-dimethyl-5α-cholesta-8-en-3-β-ol  (intracellular)
   Genes: POPTR_564011 or POPTR_765722 or POPTR_822314

19. R07488, EC 1.3.1.70, 1.3.1.72
   H(+) + isofucosterol + NADPH <-> sitosterol + NADP(+)  (intracellular)
   Genes: POPTR_564011 or POPTR_765722 or POPTR_822314

20. R07489
   sitosterol <-> phytosterol  (intracellular)
   Genes: POPTR_800680

21. sterol,NADPH:oxygen oxidoreductase (14-methyl cleaving), EC 1.14.13.70
   4 H2O + formate + 3 NADP(+) + 4α-methyl-5α-ergosta-8,14,24(28)-trien-3β-ol <-> 2 H(+) + obtusifoliol + 3 dioxygen + 3 NADPH  (intracellular)
   Genes: POPTR_48605 or POPTR_554675

22. Cycloeucalenol lyase (cyclopropane-decyclizing), EC 5.5.1.9
   cycloeucalenol <-> obtusifoliol  (intracellular)
   Genes: POPTR_252617

23. Lanosterol,NADPH:oxygen oxidoreductase (14-methyl cleaving), EC 1.14.13.70
   2 H(+) + 3 dioxygen + lanosterol + 3 NADPH <-> 4,4-dimethyl-5alpha-cholesta-8,14,24-trien-3beta-ol + 4 H2O + formate + 3 NADP(+)  (intracellular)
   Genes: POPTR_48605 or POPTR_554675

24. 4,4-dimethyl-5a-cholesta-8,24-dien-3b-ol:NADP+ D14-oxidoreductase, EC 1.3.1.70
   H(+) + 4,4-dimethyl-5alpha-cholesta-8,14,24-trien-3beta-ol + NADPH <-> NADP(+) + 14-demethyllanosterol  (intracellular)
   Genes: POPTR_826487

25. R07483, EC 1.3.1.70
   H(+) + NADPH + 4α-methyl-5α-ergosta-8,14,24(28)-trien-3β-ol <-> NADP(+) + 4α-methyl-5α-ergosta-8,24-dien-3β-ol  (intracellular)
   Genes: POPTR_826487

26. R07484, EC 5.3.3.5
   24-methylidenelophenol <-> 4α-methyl-5α-ergosta-8,24-dien-3β-ol  (intracellular)
   Genes: POPTR_554665

27. R07494, EC 1.1.1.170
   CO(2) + 3-dehydro-4-methylzymosterol + NADPH <-> 4α-carboxy-4β-methyl-5α-cholesta-8,24-dien-3β-ol + NADP(+)  (intracellular)
   Genes: POPTR_1081290

28. lanosterol delta24-reductase, EC 1.3.1.72
   H(+) + lanosterol + NADPH <-> 24,25-dihydrolanosterol + NADP(+)  (intracellular)
   Genes: POPTR_564011 or POPTR_765722 or POPTR_822314

29. presqualene-diphosphate diphosphate-lyase (reducing, squalene-forming), EC 1.3.1.-, 1.3.1.96, 2.5.1.21
   H(+) + presqualene diphosphate + NADPH <-> diphosphate(3-) + squalene + NADP(+)  (intracellular)
   Genes: POPTR_818128 or POPTR_833037

30. squalene,NADPH:oxygen oxidoreductase (2,3-epoxidizing), EC 1.14.13.132, 1.14.99.7
   H(+) + squalene + dioxygen + NADPH <-> (S)-2,3-epoxysqualene + H2O + NADP(+)  (intracellular)
   Genes: POPTR_1107615 or POPTR_253298 or POPTR_411973 or POPTR_573662 or POPTR_779996 or POPTR_788926 or POPTR_831444 or POPTR_832433

31. (S)-2,3-Epoxysqualene mutase (cyclizing, cycloartenol-forming), EC 5.4.99.8
   (S)-2,3-epoxysqualene <-> cycloartenol  (intracellular)
   Genes: POPTR_717351

32. R07481, EC 2.1.1.41
   H(+) + S-adenosyl-L-homocysteine + 24-methylenecycloartanol <-> cycloartenol + S-adenosyl-L-methionine  (intracellular)
   Genes: POPTR_1087868 or POPTR_829664 or POPTR_942143

33. S-adenosyl-L-methionine:24-methylenelophenol C-methyltransferase, EC 2.1.1.143
   H(+) + S-adenosyl-L-homocysteine + (Z)-24-ethylidenelophenol <-> S-adenosyl-L-methionine + 24-methylidenelophenol  (intracellular)
   Genes: POPTR_559888 or POPTR_815989

34. R07490, EC 1.14.13.72
   episterol <-> 24-methylidenelophenol  (intracellular)
   Genes: POPTR_723203 or POPTR_752102

35. S-Adenosyl-L-methionine:zymosterol C-methyltransferase, EC 2.1.1.41
   H(+) + fecosterol + S-adenosyl-L-homocysteine <-> S-adenosyl-L-methionine + zymosterol  (intracellular)
   Genes: POPTR_1087868 or POPTR_829664 or POPTR_942143

36. farnesyl-diphosphate:farnesyl-diphosphate farnesyltransferase, EC 2.5.1.-, 2.5.1.103, 2.5.1.21, 2.5.1.96
   2 Farnesyl diphosphate <-> diphosphate(3-) + presqualene diphosphate  (intracellular)
   Genes: POPTR_818128 or POPTR_833037

37. R07487, EC 1.3.1.21
   5-dehydroavenasterol <-> isofucosterol  (intracellular)
   Genes: POPTR_765023 or POPTR_833904

38. R07482, EC 1.14.13.72
   cycloeucalenol <-> 24-methylenecycloartanol  (intracellular)
   Genes: POPTR_244042 or POPTR_267028 or POPTR_854922

Genes: POPTR_670923, POPTR_831136, POPTR_554665, POPTR_765023, POPTR_833904, POPTR_564011, POPTR_765722, POPTR_822314, POPTR_717351, POPTR_252617, POPTR_48605, POPTR_554675, POPTR_559888, POPTR_815989, POPTR_826487, POPTR_1087868, POPTR_829664, POPTR_942143, POPTR_1081290, POPTR_800680, POPTR_560432, POPTR_903983, POPTR_723203, POPTR_752102, POPTR_244042, POPTR_267028, POPTR_854922, POPTR_818128, POPTR_833037, POPTR_1107615, POPTR_253298, POPTR_411973, POPTR_573662, POPTR_779996, POPTR_788926, POPTR_831444, POPTR_832433